MapMan bin: Vesicle trafficking > endocytic trafficking > ESCRT-mediated sorting > ESCRT-III complex
Species: Digitaria exilis
Database: MapMan bin assignment (PLAZA 5.0)
Identifier: 22.4.1.3
Parent bin: Vesicle trafficking > endocytic trafficking > ESCRT-mediated sorting
Child terms with annotated genes: Vesicle trafficking > endocytic trafficking > ESCRT-mediated sorting > ESCRT-III complex > component VPS20 (2); Vesicle trafficking > endocytic trafficking > ESCRT-mediated sorting > ESCRT-III complex > component VPS32/SNF7 (9); Vesicle trafficking > endocytic trafficking > ESCRT-mediated sorting > ESCRT-III complex > component VPS2/CHMP2 (8); Vesicle trafficking > endocytic trafficking > ESCRT-mediated sorting > ESCRT-III complex > component VPS24 (3); Vesicle trafficking > endocytic trafficking > ESCRT-mediated sorting > ESCRT-III complex > associated component VPS60 (4); Vesicle trafficking > endocytic trafficking > ESCRT-mediated sorting > ESCRT-III complex > associated component FREE1 (4); Vesicle trafficking > endocytic trafficking > ESCRT-mediated sorting > ESCRT-III complex > regulatory component PROS (2)

Vesicle trafficking > endocytic trafficking > ESCRT-mediated sorting > ESCRT-III complex > component VPS20 (2):
Dexi1B01G0018010, Dexi1A01G0019350

Vesicle trafficking > endocytic trafficking > ESCRT-mediated sorting > ESCRT-III complex > component VPS32/SNF7 (9):
Dexi4A01G0017050, Dexi3A01G0001230, Dexi3B01G0001340, Dexi8A01G0001250, Dexi4B01G0016800, Dexi3B01G0000670, Dexi8B01G0001190, Dexi5A01G0020310, Dexi5B01G0020460

Vesicle trafficking > endocytic trafficking > ESCRT-mediated sorting > ESCRT-III complex > component VPS2/CHMP2 (8):
Dexi2A01G0008100, Dexi2B01G0007370, Dexi8A01G0018240, Dexi8B01G0016440, Dexi8B01G0016720, Dexi9A01G0020640, Dexi9B01G0020220, DexiUA01G0004520

Vesicle trafficking > endocytic trafficking > ESCRT-mediated sorting > ESCRT-III complex > component VPS24 (3):
- Dexi2A01G0026530
- Dexi2B01G0014270
- Dexi2B01G0025160

Vesicle trafficking > endocytic trafficking > ESCRT-mediated sorting > ESCRT-III complex > associated component VPS60 (4):
- Dexi3A01G0014090
- Dexi3B01G0014320
- Dexi5A01G0010310
- Dexi5B01G0010640

Vesicle trafficking > endocytic trafficking > ESCRT-mediated sorting > ESCRT-III complex > associated component FREE1 (4):
Dexi2A01G0030930, Dexi2B01G0029760, Dexi4A01G0023700, Dexi4B01G0023120

Vesicle trafficking > endocytic trafficking > ESCRT-mediated sorting > ESCRT-III complex > regulatory component PROS (2):
- Dexi6A01G0003820
- Dexi6B01G0003590
